# beta-Alanine metabolism - Lodderomyces elongisporus
KEGG pathway lel00410
Organism: Lodderomyces elongisporus (Eukaryotes > Fungi > Ascomycetes > Pichiomycetes)
Projected from a reference pathway through KEGG orthologs, so not all of it need apply to this organism.
Class: Metabolism > Metabolism of other amino acids

## Malonate semialdehyde pathway, propanoyl-CoA => acetyl-CoA (module M00013, complete in this genome)
Step 1: Propanoyl-CoA <=> Propenoyl-CoA. Propanoyl-CoA + Oxygen <=> Propenoyl-CoA + Hydrogen peroxide (R12356, EC 1.3.3.6). Catalysed by acyl-CoA oxidase: POX1_1 (PVL30_003749), POX1_2 (PVL30_003758).
Step 2: Propenoyl-CoA <=> 3-Hydroxypropionyl-CoA. 3-Hydroxypropionyl-CoA <=> Propenoyl-CoA + H2O (R03045, EC 4.2.1.-). Catalysed by multifunctional beta-oxidation protein: FOX2 (PVL30_002238).
Step 3: 3-Hydroxypropionyl-CoA <=> 3-Hydroxypropanoate. 3-Hydroxypropanoate + CoA <=> 3-Hydroxypropionyl-CoA + H2O (R03158, EC 3.1.2.4). Catalysed by 3-hydroxyisobutyryl-CoA hydrolase: EHD3 (PVL30_001515).
Step 4: 3-Hydroxypropanoate <=> 3-Oxopropanoate. 3-Hydroxypropanoate + NAD+ <=> 3-Oxopropanoate + NADH + H+ (R01608, EC 1.1.1.59). Catalysed by 3-hydroxyisobutyrate/3-hydroxypropionate dehydrogenase: PVL30_005646.
Step 5: 3-Oxopropanoate => Acetyl-CoA. 3-Oxopropanoate + CoA + NAD+ <=> Acetyl-CoA + CO2 + NADH + H+ (R00705, EC 1.2.1.18, 1.2.1.27). Catalysed by malonate-semialdehyde dehydrogenase (acetylating) / methylmalonate-semialdehyde dehydrogenase: ALD6 (PVL30_004376). Alternatively: 3-Oxopropanoate + CoA + NADP+ <=> Acetyl-CoA + CO2 + NADPH + H+ (R00706, EC 1.2.1.18). Catalysed by malonate-semialdehyde dehydrogenase (acetylating) / methylmalonate-semialdehyde dehydrogenase: ALD6.

## Further reactions
- beta-Alanine <=> 3-Oxopropanoate. beta-Alanine + 2-Oxoglutarate <=> 3-Oxopropanoate + L-Glutamate (R00908, EC 2.6.1.19). Catalysed by 4-aminobutyrate aminotransferase / (S)-3-amino-2-methylpropionate transaminase: UGA1 (PVL30_000994), PVL30_001245.
- beta-Alanine => Pantothenate. ATP + (R)-Pantoate + beta-Alanine <=> AMP + Diphosphate + Pantothenate (R02473, EC 6.3.2.1). Catalysed by pantoate--beta-alanine ligase: pan6 (PVL30_000110).
- L-Aspartate => beta-Alanine. L-Aspartate <=> beta-Alanine + CO2 (R00489, EC 4.1.1.15). Catalysed by glutamate decarboxylase: GAD1 (PVL30_000349), GAD2 (PVL30_002200).
- Spermine => Spermidine + 3-Aminopropanal. Spermine + Oxygen + H2O <=> Spermidine + 3-Aminopropanal + Hydrogen peroxide (R09076, EC 1.5.3.17). Catalysed by polyamine oxidase: PVL30_004070.
- 3-Aminopropanal => beta-Alanine. 3-Aminopropanal + NAD+ + H2O <=> beta-Alanine + NADH + H+ (R00904, EC 1.2.1.3). Catalysed by aldehyde dehydrogenase (NAD+): ALD5_1 (PVL30_001057), ALD5_2 (PVL30_001058), HFD1_1 (PVL30_001411), ALD2 (PVL30_002745), HFD1_2 (PVL30_005183).
- 4-Aminobutyraldehyde => 4-Aminobutanoate. 4-Aminobutyraldehyde + NAD+ + H2O <=> 4-Aminobutanoate + NADH + H+ (R02549, EC 1.2.1.3). Catalysed by aldehyde dehydrogenase (NAD+): ALD5_1, ALD5_2, HFD1_1, ALD2, HFD1_2.
- 1,3-Diaminopropane => 3-Aminopropanal. 1,3-Diaminopropane + Oxygen + H2O <=> 3-Aminopropanal + Ammonia + Hydrogen peroxide (R03139, EC 1.4.3.21). Catalysed by primary-amine oxidase: AMO1 (PVL30_001261), AMO2 (PVL30_001881).
- Spermidine => 3-Aminopropanal. Spermidine + Oxygen + H2O <=> Putrescine + 3-Aminopropanal + Hydrogen peroxide (R09077, EC 1.5.3.17). Catalysed by polyamine oxidase: PVL30_004070.

## Modules complete in this genome
- Malonate semialdehyde pathway, propanoyl-CoA => acetyl-CoA (M00013)
